Organism: Pullulanibacillus camelliae. Proteins placed by automatic annotation (unreviewed entries).

Sub-pathway: (S)-malate from fumarate
Step 1 of 1: fumarate hydratase (EC 4.2.1.2). Genes: fumC (GCM10011391_29410, A0A8J3DXV2)
  (S)-malate = fumarate + H2O [RHEA:12460]

Sub-pathway: oxaloacetate from (S)-malate (quinone route)
Step 1 of 1: malate dehydrogenase (quinone) (EC 1.1.5.4). Genes: mqo (GCM10011391_35330, A0A8J2YLL5)
  (S)-malate + a quinone = a quinol + oxaloacetate [RHEA:46012]

Sub-pathway: isocitrate from oxaloacetate
Step 1 of 2: citrate synthase (unknown stereospecificity) (EC 2.3.3.16); citrate (Si)-synthase (EC 2.3.3.1). Genes: mmgD (GCM10011391_14960, A0A8J2VP85), citZ (GCM10011391_33500, A0A8J2YLZ9)
  oxaloacetate + acetyl-CoA + H2O = citrate + CoA + H(+) [RHEA:16845]
Step 2 of 2: aconitate hydratase (EC 4.2.1.3). Genes: GCM10011391_08540 (A0A8J2VJI8), citB (GCM10011391_33920, A0A8J3DXU7)
  citrate = D-threo-isocitrate [RHEA:10336]

Sub-pathway: succinate from succinyl-CoA (ligase route)
Step 1 of 1: succinate--CoA ligase (ADP-forming) (EC 6.2.1.5); succinate--CoA ligase (GDP-forming) (EC 6.2.1.4). Genes: sucD (GCM10011391_21030, A0A8J2VZW9), sucC (GCM10011391_21020, A0A8J2YH94)
  succinate + ATP + CoA = succinyl-CoA + ADP + phosphate [RHEA:17661]
  GTP + succinate + CoA = succinyl-CoA + GDP + phosphate [RHEA:22120]

Not placed at a step:
Other members. Genes: GCM10011391_11310 (A0A8J2YFS2)

Pathway: tricarboxylic acid cycle (carbohydrate metabolism) in Pullulanibacillus camelliae.
